Organism: Zobellella taiwanensis. Proteins placed by automatic annotation (unreviewed entries).

Sub-pathway: dimethylallyl diphosphate from (2E)-4-hydroxy-3-methylbutenyl diphosphate
Step 1 of 1: 4-hydroxy-3-methylbut-2-enyl diphosphate reductase (EC 1.17.7.4). Genes: ispH (C7I36_12680, A0A2P7QMV4)
  dimethylallyl diphosphate + 2 oxidized [2Fe-2S]-[ferredoxin] + H2O = (2E)-4-hydroxy-3-methylbut-2-enyl diphosphate + 2 reduced [2Fe-2S]-[ferredoxin] + 2 H(+) [RHEA:24825]
  isopentenyl diphosphate + 2 oxidized [2Fe-2S]-[ferredoxin] + H2O = (2E)-4-hydroxy-3-methylbut-2-enyl diphosphate + 2 reduced [2Fe-2S]-[ferredoxin] + 2 H(+) [RHEA:24488]

Pathway: dimethylallyl diphosphate biosynthesis (isoprenoid biosynthesis) in Zobellella taiwanensis.
